Ethanolamine degradation in Noviherbaspirillum humi

Class: Amine and polyamine degradation. Proteins placed by automatic annotation (unreviewed entries).

Member: ethanolamine ammonia-lyase (EC 4.3.1.7). Genes: eutB (SAMN06265795_105201, A0A239GUL7), eutC (SAMN06265795_105202, A0A239GWD6)
  ethanolamine = acetaldehyde + NH4(+) [RHEA:15313]
